Glycine, serine and threonine metabolism - Coccidioides immitis
KEGG pathway cim00260
Organism: Coccidioides immitis (Eukaryotes > Fungi > Ascomycetes > Eurotiomycetes)
Projected from a reference pathway through KEGG orthologs, so not all of it need apply to this organism.
Class: Metabolism > Amino acid metabolism

[Threonine biosynthesis, aspartate => homoserine => threonine (module M00018, complete in this genome)]
1. L-Aspartate => 4-Phospho-L-aspartate. ATP + L-Aspartate <=> ADP + 4-Phospho-L-aspartate (R00480, EC 2.7.2.4). Catalysed by aspartate kinase: CIMG_06366.
2. 4-Phospho-L-aspartate => L-Aspartate 4-semialdehyde. L-Aspartate 4-semialdehyde + Orthophosphate + NADP+ <=> 4-Phospho-L-aspartate + NADPH + H+ (R02291, EC 1.2.1.11). Catalysed by aspartate-semialdehyde dehydrogenase: CIMG_00392.
3. L-Aspartate 4-semialdehyde <=> L-Homoserine. L-Homoserine + NAD+ <=> L-Aspartate 4-semialdehyde + NADH + H+ (R01773, EC 1.1.1.3). Catalysed by homoserine dehydrogenase: CIMG_03660. Alternatively: L-Homoserine + NADP+ <=> L-Aspartate 4-semialdehyde + NADPH + H+ (R01775, EC 1.1.1.3). Catalysed by homoserine dehydrogenase: CIMG_03660.
4. L-Homoserine => O-Phospho-L-homoserine. ATP + L-Homoserine <=> ADP + O-Phospho-L-homoserine (R01771, EC 2.7.1.39). Catalysed by homoserine kinase: CIMG_04090.
5. O-Phospho-L-homoserine => L-Threonine. O-Phospho-L-homoserine + H2O <=> L-Threonine + Orthophosphate (R01466, EC 4.2.3.1). Catalysed by threonine synthase: CIMG_04773.

[Serine biosynthesis, glycerate-3P => serine (module M00020, complete in this genome)]
1. 3-Phospho-D-glycerate <=> 3-Phosphonooxypyruvate. 3-Phospho-D-glycerate + NAD+ <=> 3-Phosphonooxypyruvate + NADH + H+ (R01513, EC 1.1.1.95). Catalysed by D-3-phosphoglycerate dehydrogenase / 2-oxoglutarate reductase: CIMG_06353, CIMG_01241.
2. 3-Phosphonooxypyruvate <=> O-Phospho-L-serine. O-Phospho-L-serine + 2-Oxoglutarate <=> 3-Phosphonooxypyruvate + L-Glutamate (R04173, EC 2.6.1.52). Catalysed by phosphoserine aminotransferase: CIMG_02638.
3. O-Phospho-L-serine => L-Serine. O-Phospho-L-serine + H2O <=> L-Serine + Orthophosphate (R00582, EC 3.1.3.3). Catalysed by phosphoserine phosphatase: CIMG_00457.

[Glycine cleavage system (module M00621, complete in this genome)]
1. Glycine + Lipoylprotein <=> [Protein]-S8-aminomethyldihydrolipoyllysine + CO2 (R03425, EC 1.4.4.2). Catalysed by glycine cleavage system P protein (glycine dehydrogenase): CIMG_08452.
2. [Protein]-S8-aminomethyldihydrolipoyllysine + Tetrahydrofolate <=> Dihydrolipoylprotein + 5,10-Methylenetetrahydrofolate + Ammonia (R04125, EC 2.1.2.10). Catalysed by glycine cleavage system T protein (aminomethyltransferase): CIMG06916 (CIMG_11859).
3. Dihydrolipoylprotein => Lipoylprotein. Dihydrolipoylprotein + NAD+ <=> Lipoylprotein + NADH + H+ (R03815, EC 1.8.1.4). Catalysed by dihydrolipoyl dehydrogenase: CIMG_05551.
4. From the substrate of step 2: Glycine + Tetrahydrofolate => Ammonia + 5,10-Methylenetetrahydrofolate. Glycine + Tetrahydrofolate + NAD+ <=> 5,10-Methylenetetrahydrofolate + Ammonia + CO2 + NADH + H+ (R01221, EC 1.4.1.27). Catalysed by glycine cleavage system P protein (glycine dehydrogenase): CIMG_08452; dihydrolipoyl dehydrogenase: CIMG_05551; glycine cleavage system T protein (aminomethyltransferase): CIMG06916; glycine cleavage system H protein: CIMG_09014.

[Cysteine biosynthesis, homocysteine + serine => cysteine (module M00338, complete in this genome)]
1. L-Serine + L-Homocysteine => L-Cystathionine. L-Serine + L-Homocysteine <=> L-Cystathionine + H2O (R01290, EC 4.2.1.22). Catalysed by cystathionine beta-synthase: CIMG_00957, CIMG_05649, CIMG_06088.
2. L-Cystathionine <=> L-Cysteine. L-Cystathionine + H2O <=> L-Cysteine + Ammonia + 2-Oxobutanoate (R01001, EC 4.4.1.1). Catalysed by cystathionine gamma-lyase: CIMG_02214.

[Betaine degradation, bacteria, betaine => pyruvate (module M00975, partly present)]
1. Betaine => N,N-Dimethylglycine. Reaction R13016. No gene is listed for this step.
2. N,N-Dimethylglycine => Sarcosine. Reaction R01564 or R01565 or R13028. No gene is listed for this step.
3. Sarcosine => Glycine. Sarcosine + H2O + Oxygen <=> Glycine + Formaldehyde + Hydrogen peroxide (R00610, EC 1.5.3.1). Catalysed by sarcosine oxidase / L-pipecolate oxidase: CIMG_03554.
4. Glycine <=> L-Serine. 5,10-Methylenetetrahydrofolate + Glycine + H2O <=> Tetrahydrofolate + L-Serine (R00945, EC 2.1.2.1). Catalysed by glycine hydroxymethyltransferase: CIMG_01885, CIMG_00924.
5. L-Serine => Pyruvate. L-Serine <=> Pyruvate + Ammonia (R00220, EC 4.3.1.17, 4.3.1.19). Catalysed by threonine dehydratase: CIMG_08815, CIMG_05642; L-serine/L-threonine ammonia-lyase: CIMG_05728.

[Further reactions]
  Betaine aldehyde => Betaine. Betaine aldehyde + NAD+ + H2O <=> Betaine + NADH + 2 H+ (R02565, EC 1.2.1.8). Catalysed by betaine-aldehyde dehydrogenase: CIMG_04412.
  Betaine aldehyde => Betaine. Betaine aldehyde + NADP+ + H2O <=> Betaine + NADPH + 2 H+ (R02566, EC 1.2.1.8). Catalysed by betaine-aldehyde dehydrogenase: CIMG_04412.
  L-Threonine <=> Glycine. L-Threonine <=> Glycine + Acetaldehyde (R00751, EC 4.1.2.48). Catalysed by threonine aldolase: CIMG_04525, CIMG_01439.
  Glycine => Glyoxylate. Glycine + H2O + Oxygen <=> Glyoxylate + Ammonia + Hydrogen peroxide (R00366, EC 1.4.3.3). Catalysed by D-amino-acid oxidase: CIMG_09124, CIMG_05805, CIMG_08541.
  Aminoacetone => Methylglyoxal. Aminoacetone + H2O + Oxygen <=> Methylglyoxal + Ammonia + Hydrogen peroxide (R02529, EC 1.4.3.21). Catalysed by primary-amine oxidase: CIMG_03782, CIMG_00216, CIMG_06108, CIMG_06868, CIMG_01680.
  Glycine <=> Glyoxylate. Glycine + 2-Oxoglutarate <=> Glyoxylate + L-Glutamate (R00372, EC 2.6.1.44). Catalysed by alanine-glyoxylate transaminase / serine-glyoxylate transaminase / serine-pyruvate transaminase: CIMG_07122.
  Glycine => Guanidinoacetate. L-Arginine + Glycine <=> L-Ornithine + Guanidinoacetate (R00565, EC 2.1.4.1). Catalysed by glycine amidinotransferase: CIMG_06186.
  Glycine => 5-Aminolevulinate. Succinyl-CoA + Glycine <=> 5-Aminolevulinate + CoA + CO2 (R00830, EC 2.3.1.37). Catalysed by 5-aminolevulinate synthase: CIMG_06055.
  Glycine <=> L-Allothreonine. L-Allothreonine <=> Glycine + Acetaldehyde (R06171, EC 4.1.2.48). Catalysed by threonine aldolase: CIMG_04525, CIMG_01439.
  L-Allothreonine => L-2-Amino-3-oxobutanoic acid. L-Allothreonine + NADP+ <=> L-2-Amino-3-oxobutanoic acid + NADPH + H+ (R10851, EC 1.1.1.381). Catalysed by 3-hydroxy acid dehydrogenase / malonic semialdehyde reductase: CIMG_00647.
  L-Threonine => 2-Oxobutanoate. L-Threonine <=> 2-Oxobutanoate + Ammonia (R00996, EC 4.3.1.19). Catalysed by threonine dehydratase: CIMG_08815, CIMG_05642; L-serine/L-threonine ammonia-lyase: CIMG_05728.
  L-Serine <=> Hydroxypyruvate. L-Serine + Pyruvate <=> Hydroxypyruvate + L-Alanine (R00585, EC 2.6.1.51). Catalysed by alanine-glyoxylate transaminase / serine-glyoxylate transaminase / serine-pyruvate transaminase: CIMG_07122.
  L-Serine <=> Glycine. L-Serine + Glyoxylate <=> Hydroxypyruvate + Glycine (R00588, EC 2.6.1.45). Catalysed by alanine-glyoxylate transaminase / serine-glyoxylate transaminase / serine-pyruvate transaminase: CIMG_07122.
  D-Serine <=> Pyruvate. D-Serine <=> Pyruvate + Ammonia (R00221, EC 4.3.1.18). Catalysed by D-serine ammonia-lyase: CIMG_06887.
  L-Serine => L-Cysteine. L-Serine + Hydrogen sulfide <=> L-Cysteine + H2O (R00891, EC 4.2.1.22). Catalysed by cystathionine beta-synthase: CIMG_00957, CIMG_05649, CIMG_06088.
  L-Serine => Phosphatidylserine. CDP-diacylglycerol + L-Serine <=> CMP + Phosphatidylserine (R01800, EC 2.7.8.8). Catalysed by CDP-diacylglycerol---serine O-phosphatidyltransferase: CIMG_01791.
  L-Serine => L-Tryptophan. L-Serine + Indoleglycerol phosphate <=> L-Tryptophan + D-Glyceraldehyde 3-phosphate + H2O (R02722, EC 4.2.1.20). Catalysed by tryptophan synthase: CIMG_05075.
  D-Glycerate => 3-Phospho-D-glycerate. ATP + D-Glycerate <=> ADP + 3-Phospho-D-glycerate (R01514, EC 2.7.1.31). Catalysed by D-glycerate 3-kinase: CIMG_08690.
  D-Glycerate => 2-Phospho-D-glycerate. D-Glycerate + ATP <=> 2-Phospho-D-glycerate + ADP (R08572, EC 2.7.1.165). Catalysed by glycerate 2-kinase: CIMG_00534.
  2-Phospho-D-glycerate <=> 3-Phospho-D-glycerate (R01518, EC 5.4.2.12). Catalysed by 2,3-bisphosphoglycerate-independent phosphoglycerate mutase: CIMG_01887.

[Modules complete in this genome]
  Serine biosynthesis, glycerate-3P => serine (M00020)
  Cysteine biosynthesis, homocysteine + serine => cysteine (M00338)
  Threonine biosynthesis, aspartate => homoserine => threonine (M00018)
  Glycine cleavage system (M00621)
